Organism: Punica granatum
Source: MapMan bin assignment (PLAZA 5.0)

Genes assigned to this bin (1):
- PGR031G2620

MapMan bin: Protein modification > glycosylation > N-linked glycosylation > DPMS dolichol-phosphate-mannose synthase complex > membrane-anchor component DPMS2
Identifier: 18.1.1.2.2
Parent bin: Protein modification > glycosylation > N-linked glycosylation > DPMS dolichol-phosphate-mannose synthase complex
